Organism: Thermoflavifilum aggregans. Proteins placed by automatic annotation (unreviewed entries).

Sub-pathway: D-ribose 5-phosphate from D-ribulose 5-phosphate (non-oxidative stage)
Step 1 of 1: ribose-5-phosphate isomerase (EC 5.3.1.6). Genes: rpiA (BXY57_0288, A0A2M9CS01)
  aldehydo-D-ribose 5-phosphate = D-ribulose 5-phosphate [RHEA:14657]

Sub-pathway: D-ribulose 5-phosphate from D-glucose 6-phosphate (oxidative stage)
Step 1 of 3: glucose-6-phosphate dehydrogenase (NADP(+)) (EC 1.1.1.49); glucose-6-phosphate dehydrogenase [NAD(P)(+)] (EC 1.1.1.363). Genes: zwf (BXY57_1423, A0A2M9CV96)
  D-glucose 6-phosphate + NADP(+) = 6-phospho-D-glucono-1,5-lactone + NADPH + H(+) [RHEA:15841]
Step 2 of 3: 6-phosphogluconolactonase (EC 3.1.1.31). Genes: pgl (BXY57_1422, A0A2M9CV86)
  6-phospho-D-glucono-1,5-lactone + H2O = 6-phospho-D-gluconate + H(+) [RHEA:12556]
Step 3 of 3: phosphogluconate dehydrogenase (NADP(+)-dependent, decarboxylating) (EC 1.1.1.44). Genes: BXY57_1424 (A0A2M9CVB3)
  6-phospho-D-gluconate + NADP(+) = D-ribulose 5-phosphate + CO2 + NADPH [RHEA:10116]

Pathway: pentose phosphate pathway (carbohydrate degradation) in Thermoflavifilum aggregans.
